Pyruvate fermentation in Erwinia piriflorinigrans CFBP 5888

Class: Fermentation. Proteins placed by automatic annotation (unreviewed entries).

Sub-pathway: formate from pyruvate
Step 1 of 1: formate C-acetyltransferase (EC 2.3.1.54). Genes: pflB (EPIR_1442, V5Z795)
  formate + acetyl-CoA = pyruvate + CoA [RHEA:11844]
